Pathway: Lysine degradation - Persicimonas caeni
KEGG pathway pcay00310
Organism: Persicimonas caeni (Prokaryotes > Bacteria > Deltaproteobacteria > Persicimonas)
The steps and any description are KEGG's general ones. This genome's genes are matched to them by orthology.
Class: Metabolism > Amino acid metabolism

[Reactions]
  5-Aminopentanoate <=> 5-Oxopentanoate. 5-Aminopentanoate + 2-Oxoglutarate <=> 5-Oxopentanoate + L-Glutamate (R02274, EC 2.6.1.48). Catalysed by 4-aminobutyrate aminotransferase / (S)-3-amino-2-methylpropionate transaminase / 5-aminovalerate transaminase: FRD00_18300.
  5-Oxopentanoate <=> Glutarate. 5-Oxopentanoate + NAD+ + H2O <=> Glutarate + NADH + H+ (R02401, EC 1.2.1.20). Catalysed by succinate-semialdehyde dehydrogenase / glutarate-semialdehyde dehydrogenase: FRD00_09325.
  Crotonoyl-CoA => (S)-3-Hydroxybutanoyl-CoA. (S)-3-Hydroxybutanoyl-CoA <=> Crotonoyl-CoA + H2O (R03026, EC 4.2.1.17). Catalysed by 3-hydroxyacyl-CoA dehydrogenase / enoyl-CoA hydratase / 3-hydroxybutyryl-CoA epimerase: FRD00_08285, fadJ (FRD00_08320).
  (S)-3-Hydroxybutanoyl-CoA <=> Acetoacetyl-CoA. (S)-3-Hydroxybutanoyl-CoA + NAD+ <=> Acetoacetyl-CoA + NADH + H+ (R01975, EC 1.1.1.35). Catalysed by 3-hydroxyacyl-CoA dehydrogenase / enoyl-CoA hydratase / 3-hydroxybutyryl-CoA epimerase: FRD00_08285, fadJ.
  Acetoacetyl-CoA => Acetyl-CoA. 2 Acetyl-CoA <=> CoA + Acetoacetyl-CoA (R00238, EC 2.3.1.9). Catalysed by acetyl-CoA C-acetyltransferase: FRD00_21745.
  [Dihydrolipoyllysine-residue succinyltransferase] S-glutaryldihydrolipoyllysine => Glutaryl-CoA. Glutaryl-CoA + Enzyme N6-(dihydrolipoyl)lysine <=> CoA + [Dihydrolipoyllysine-residue succinyltransferase] S-glutaryldihydrolipoyllysine (R02571, EC 2.3.1.61). Catalysed by 2-oxoglutarate dehydrogenase E2 component (dihydrolipoamide succinyltransferase): odhB (FRD00_08600).
  Enzyme N6-(dihydrolipoyl)lysine => Enzyme N6-(lipoyl)lysine. Enzyme N6-(dihydrolipoyl)lysine + NAD+ <=> Enzyme N6-(lipoyl)lysine + NADH + H+ (R07618, EC 1.8.1.4). Catalysed by dihydrolipoyl dehydrogenase: lpdA (FRD00_08605), lpdA (FRD00_12440), FRD00_23215, lpdA (FRD00_26680).
  L-Lysine <=> (3S)-3,6-Diaminohexanoate (R00461, EC 5.4.3.2). Catalysed by lysine 2,3-aminomutase: FRD00_04340, FRD00_14815.
  (3S)-3,6-Diaminohexanoate <=> (3S,5S)-3,5-Diaminohexanoate (R03275, EC 5.4.3.3). Catalysed by beta-lysine 5,6-aminomutase alpha subunit: FRD00_11200; beta-lysine 5,6-aminomutase beta subunit: FRD00_21455.
  (3S,5S)-3,5-Diaminohexanoate <=> (S)-5-Amino-3-oxohexanoic acid. (3S,5S)-3,5-Diaminohexanoate + H2O + NAD+ <=> (S)-5-Amino-3-oxohexanoic acid + Ammonia + NADH + H+ (R03349, EC 1.4.1.11). Catalysed by L-erythro-3,5-diaminohexanoate dehydrogenase: FRD00_14910.
  (S)-5-Amino-3-oxohexanoic acid => Acetoacetate + L-3-Aminobutyryl-CoA. (S)-5-Amino-3-oxohexanoic acid + Acetyl-CoA <=> L-3-Aminobutyryl-CoA + Acetoacetate (R10564, EC 2.3.1.247). Catalysed by 3-keto-5-aminohexanoate cleavage enzyme: FRD00_14095, FRD00_15175.
  L-3-Aminobutyryl-CoA => Crotonoyl-CoA. L-3-Aminobutyryl-CoA <=> Crotonoyl-CoA + Ammonia (R03030, EC 4.3.1.14). Catalysed by 3-aminobutyryl-CoA ammonia-lyase: FRD00_15180.
  D-Lysine <=> 6-Amino-2-oxohexanoate. D-Lysine + 2-Oxo acid <=> 6-Amino-2-oxohexanoate + D-Amino acid (R02851, EC 2.6.1.21). Catalysed by D-alanine transaminase: FRD00_26645.
  D-Lysine <=> (2R,5S)-2,5-Diaminohexanoate (R02852, EC 5.4.3.3). Catalysed by beta-lysine 5,6-aminomutase alpha subunit: FRD00_11200; beta-lysine 5,6-aminomutase beta subunit: FRD00_21455.
  4-Trimethylammoniobutanal => 4-Trimethylammoniobutanoate. 4-Trimethylammoniobutanal + NAD+ + H2O <=> 4-Trimethylammoniobutanoate + NADH + H+ (R03283, EC 1.2.1.3). Catalysed by aldehyde dehydrogenase (NAD+): FRD00_14620.
